Methane metabolism - Metallosphaera cuprina
KEGG pathway mcn00680
Organism: Metallosphaera cuprina (Prokaryotes > Archaea > Thermoproteota > Metallosphaera)
Projected from a reference pathway through KEGG orthologs, so not all of it need apply to this organism.
Class: Metabolism > Energy metabolism

Methane is metabolized principally by methanotrophs and methanogens in the global carbon cycle. Methanotrophs consume methane as the only source of carbon, while methanogens produce methane as a metabolic byproduct. Methylotrophs, which are microorganisms that can obtain energy for growth by oxidizing one-carbon compounds, such as methanol and methane, are situated between methanotrophs and methanogens. Methanogens can obtain energy for growth by converting a limited number of substrates to methane under anaerobic conditions. Three types of methanogenic pathways are known: CO2 to methane, methanol to methane, and acetate to methane. Methanogens use 2-mercaptoethanesulfonate (CoM; coenzyme M) as the terminal methyl carrier in methanogenesis and have four enzymes for CoM biosynthesis. Coenzyme B-Coenzyme M heterodisulfide reductase (Hdr), requiring for the final reaction steps of methanogenic pathway, is divided into two types: cytoplasmic HdrABC in most methanogens and membrane-bound HdrED in Methanosarcina species. In methanotrophs and methyltrophs methane is oxidized to form formaldehyde, which is at the diverging point for further oxidation to CO2 for energy source and assimilation for biosynthesis. There are three pathways that convert formaldehyde to C2 or C3 compounds: serine pathway, ribulose monophosphate pathway, and xylulose monophosphate pathway. The first two pathways are found in prokaryotes and the third is found in yeast. As a special case of methylotrophs, various amines can be used as carbon sources in trimethylamine metabolism.

Formaldehyde assimilation, serine pathway (module M00346, partly present):
Step 1: Glycine => L-Serine. 5,10-Methylenetetrahydrofolate + Glycine + H2O <=> Tetrahydrofolate + L-Serine (R00945, EC 2.1.2.1). Catalysed by glycine hydroxymethyltransferase: Mcup_0579.
Step 2: L-Serine => Hydroxypyruvate. Reaction R00588. No gene is listed for this step.
Step 3: Hydroxypyruvate => D-Glycerate. Reaction R01388. No gene is listed for this step.
Step 4: D-Glycerate => 2-Phospho-D-glycerate. D-Glycerate + ATP <=> 2-Phospho-D-glycerate + ADP (R08572, EC 2.7.1.165). Catalysed by glycerate 2-kinase: Mcup_0274.
Step 5: 2-Phospho-D-glycerate <=> Phosphoenolpyruvate. 2-Phospho-D-glycerate <=> Phosphoenolpyruvate + H2O (R00658, EC 4.2.1.11). Catalysed by enolase 1/2/3: Mcup_0560.
Step 6: Phosphoenolpyruvate => Oxaloacetate. Orthophosphate + Oxaloacetate <=> H2O + Phosphoenolpyruvate + CO2 (R00345, EC 4.1.1.31). Catalysed by phosphoenolpyruvate carboxylase: Mcup_1246.
Step 7: Oxaloacetate => (S)-Malate. (S)-Malate + NAD+ <=> Oxaloacetate + NADH + H+ (R00342, EC 1.1.1.37). Catalysed by malate dehydrogenase: Mcup_1632.
Step 8: (S)-Malate => L-Malyl-CoA. Reaction R01256. No gene is listed for this step.
Step 9: L-Malyl-CoA => Glyoxylate. Reaction R00473. No gene is listed for this step.
Step 10: Glyoxylate => Glycine. Reaction R00588. No gene is listed for this step.

Further reactions:
  Coenzyme M 7-mercaptoheptanoylthreonine-phosphate heterodisulfide => Coenzyme B + Coenzyme M. Coenzyme B + Coenzyme M + 2 Oxidized ferredoxin <=> Coenzyme M 7-mercaptoheptanoylthreonine-phosphate heterodisulfide + 2 Reduced ferredoxin + 2 H+ (R11931, EC 1.8.7.3). Catalysed by heterodisulfide reductase subunit A2: Mcup_0686; heterodisulfide reductase subunit B2: Mcup_0685, Mcup_0689; heterodisulfide reductase subunit C2: Mcup_0684, Mcup_0688.
  Coenzyme M 7-mercaptoheptanoylthreonine-phosphate heterodisulfide => Coenzyme B + Coenzyme M. Coenzyme B + Coenzyme M + 2 Coenzyme F420 + 2 Reduced ferredoxin + 2 H+ <=> Coenzyme M 7-mercaptoheptanoylthreonine-phosphate heterodisulfide + 2 Reduced coenzyme F420 + 2 Oxidized ferredoxin (R11928, EC 1.8.98.4). Catalysed by heterodisulfide reductase subunit A2: Mcup_0686; heterodisulfide reductase subunit B2: Mcup_0685, Mcup_0689; heterodisulfide reductase subunit C2: Mcup_0684, Mcup_0688.
  Coenzyme M 7-mercaptoheptanoylthreonine-phosphate heterodisulfide => Coenzyme B + Coenzyme M. Coenzyme B + Coenzyme M + 2 Reduced ferredoxin + 2 H+ <=> Coenzyme M 7-mercaptoheptanoylthreonine-phosphate heterodisulfide + 2 Oxidized ferredoxin + 2 Hydrogen (R11943, EC 1.8.98.5). Catalysed by heterodisulfide reductase subunit A2: Mcup_0686; heterodisulfide reductase subunit B2: Mcup_0685, Mcup_0689; heterodisulfide reductase subunit C2: Mcup_0684, Mcup_0688.
  Coenzyme M 7-mercaptoheptanoylthreonine-phosphate heterodisulfide => Coenzyme B + Coenzyme M. Coenzyme B + Coenzyme M + 2 Reduced ferredoxin + 2 CO2 + 2 H+ <=> Coenzyme M 7-mercaptoheptanoylthreonine-phosphate heterodisulfide + 2 Oxidized ferredoxin + 2 Formate (R11944, EC 1.8.98.6). Catalysed by heterodisulfide reductase subunit A2: Mcup_0686; heterodisulfide reductase subunit B2: Mcup_0685, Mcup_0689; heterodisulfide reductase subunit C2: Mcup_0684, Mcup_0688.
  Acetate <=> Acetyl-CoA. ATP + Acetate + CoA <=> AMP + Diphosphate + Acetyl-CoA (R00235, EC 6.2.1.1). Catalysed by acetyl-CoA synthetase: Mcup_0880, Mcup_1802, Mcup_0954.
  (2R)-3-Sulfolactate => 3-Sulfopyruvate. (2R)-3-Sulfolactate + NAD+ <=> 3-Sulfopyruvate + NADH + H+ (R07136, EC 1.1.1.37). Catalysed by malate dehydrogenase: Mcup_1632.
  Glycerone phosphate <=> D-Fructose 1,6-bisphosphate. D-Fructose 1,6-bisphosphate <=> Glycerone phosphate + D-Glyceraldehyde 3-phosphate (R01068, EC 4.1.2.13). Catalysed by fructose 1,6-bisphosphate aldolase/phosphatase: Mcup_2006; fructose-bisphosphate aldolase, class I: Mcup_1834.
  D-Fructose 1,6-bisphosphate => D-Fructose 6-phosphate. D-Fructose 1,6-bisphosphate + H2O <=> D-Fructose 6-phosphate + Orthophosphate (R00762, EC 3.1.3.11). Catalysed by fructose 1,6-bisphosphate aldolase/phosphatase: Mcup_2006.
  D-Ribulose 5-phosphate + Formaldehyde <=> D-arabino-Hex-3-ulose 6-phosphate (R05338, EC 4.1.2.43). Catalysed by 3-hexulose-6-phosphate synthase: Mcup_1845.
  D-arabino-Hex-3-ulose 6-phosphate <=> D-Fructose 6-phosphate (R05339, EC 5.3.1.27). Catalysed by 6-phospho-3-hexuloisomerase: Mcup_1836.
  3-Phospho-D-glycerate => 3-Phosphonooxypyruvate. 3-Phospho-D-glycerate + NAD+ <=> 3-Phosphonooxypyruvate + NADH + H+ (R01513, EC 1.1.1.95). Catalysed by D-3-phosphoglycerate dehydrogenase / 2-oxoglutarate reductase: Mcup_0553.
  L-Serine => 5,10-Methylenetetrahydromethanopterin. L-Serine + 5,6,7,8-Tetrahydromethanopterin <=> 5,10-Methylenetetrahydromethanopterin + Glycine + H2O (R09099, EC 2.1.2.1). Catalysed by glycine hydroxymethyltransferase: Mcup_0579.
  2-Phospho-D-glycerate <=> 3-Phospho-D-glycerate (R01518, EC 5.4.2.11, 5.4.2.12). Catalysed by 2,3-bisphosphoglycerate-dependent phosphoglycerate mutase: Mcup_1229; 2,3-bisphosphoglycerate-independent phosphoglycerate mutase: Mcup_0070.
  Formate => CO2. Formate + NAD+ <=> H+ + CO2 + NADH (R00519, EC 1.17.1.9). Catalysed by formate dehydrogenase major subunit: Mcup_0745, Mcup_0891.
  Acetyl-CoA => Pyruvate. 2 Reduced ferredoxin + Acetyl-CoA + CO2 + 2 H+ <=> 2 Oxidized ferredoxin + Pyruvate + CoA (R01196, EC 1.2.7.1). Catalysed by pyruvate ferredoxin oxidoreductase alpha subunit: Mcup_1759, Mcup_1587; pyruvate ferredoxin oxidoreductase beta subunit: Mcup_1758, Mcup_1586; pyruvate ferredoxin oxidoreductase delta subunit: Mcup_1760, Mcup_1588; pyruvate ferredoxin oxidoreductase gamma subunit: Mcup_1589, Mcup_1761.
  Pyruvate => Phosphoenolpyruvate. ATP + Pyruvate + H2O <=> AMP + Phosphoenolpyruvate + Orthophosphate (R00199, EC 2.7.9.2). Catalysed by pyruvate, water dikinase: Mcup_1655, Mcup_0533.

Compounds on the reference map, across all species:
CO2; Pyruvate; Acetyl-CoA; Acetate; Oxaloacetate; Glycine; Glyoxylate; Formate; L-Serine; Formaldehyde; Phosphoenolpyruvate; L-Tyrosine; D-Fructose 6-phosphate; Tetrahydrofolate; Glycerone phosphate; D-Glyceraldehyde 3-phosphate; Methanol; 5,10-Methylenetetrahydrofolate; (S)-Malate; Hydroxypyruvate; Glycerone; 3-Phospho-D-glycerate; D-Ribulose 5-phosphate; Methylamine; Acetyl phosphate; D-Xylulose 5-phosphate; CO; D-Glycerate; 2-Oxoadipate; D-Fructose 1,6-bisphosphate; Tyramine; Dimethylamine; Trimethylamine; Sulfoacetaldehyde; 2-Phospho-D-glycerate; Methanofuran; Coenzyme F420; Formylmethanofuran; O-Phospho-L-serine; S-Formylglutathione; N-Methyl-L-glutamate; Reduced coenzyme F420; Trimethylamine N-oxide; 5,6,7,8-Tetrahydromethanopterin; 5-Formyl-5,6,7,8-tetrahydromethanopterin; Methane; 3-Phosphonooxypyruvate; Coenzyme M; 2-(Methylthio)ethanesulfonate; 5,10-Methenyltetrahydromethanopterin; L-Malyl-CoA; 5,10-Methylenetetrahydromethanopterin; 5-Methyl-5,6,7,8-tetrahydromethanopterin; Coenzyme B; 5-Amino-6-(1-D-ribitylamino)uracil; Coenzyme M 7-mercaptoheptanoylthreonine-phosphate heterodisulfide; 3-Sulfopyruvate; D-arabino-Hex-3-ulose 6-phosphate; (2R)-O-Phospho-3-sulfolactate; (2R)-3-Sulfolactate; S-(Hydroxymethyl)glutathione; (R)-(Homo)2-citrate; 2-Oxopimelate; 2-Oxosuberate; 7-Oxoheptanoic acid; 7-Mercaptoheptanoic acid; 7-Mercaptoheptanoylthreonine; (-)-threo-Iso(homo)2-citrate; (R)-(Homo)3-citrate; (-)-threo-Iso(homo)3-citrate; 5-Methyl-H4SPT; Tetrahydrosarcinapterin; Coenzyme F420-3; Coenzyme F420-1; Coenzyme F420-0; 7,8-Didemethyl-8-hydroxy-5-deazariboflavin; (2S)-Lactyl-2-diphospho-5'-guanosine; (2S)-2-Phospholactate; cis-(Homo)2-aconitate; cis-(Homo)3-aconitate; gamma-Glutamyltyramine; (5-Formylfuran-3-yl)methyl phosphate; [5-(Aminomethyl)furan-3-yl]methyl phosphate; [5-(Aminomethyl)furan-3-yl]methyl diphosphate; (4-{4-[2-(gamma-L-Glutamylamino)ethyl]phenoxymethyl}furan-2-yl)methanamine; 5-Amino-5-(4-hydroxybenzyl)-6-(D-ribitylimino)-5,6-dihydrouracil; Dehydro coenzyme F420-0; Enolpyruvoyl-2-diphospho-5'-guanosine

Related pathways:
  Glycolysis / Gluconeogenesis; Pentose phosphate pathway; Glycine, serine and threonine metabolism; Lysine biosynthesis; Glyoxylate and dicarboxylate metabolism; Other carbon fixation pathways; Riboflavin metabolism; Folate biosynthesis; Nitrogen metabolism; Sulfur metabolism
